A KEGG organism pathway
Organism: Niveibacterium terrae (Prokaryotes > Bacteria > Betaproteobacteria > Niveibacterium)
The steps and any description are KEGG's general ones. This genome's genes are matched to them by orthology.
Only part of this genome's gene assignments is listed here.

## Reaction sequence 1 (genes listed for only part of it)
1. D-Galactose => alpha-D-Galactose. Reaction R10619.
2. alpha-D-Galactose => alpha-D-Galactose 1-phosphate. ATP + alpha-D-Galactose <=> ADP + alpha-D-Galactose 1-phosphate (R01092, EC 2.7.1.6). Catalysed by galactokinase: galK (ACHFB9_01080).
3. alpha-D-Galactose 1-phosphate + UDP-glucose <=> UDP-alpha-D-galactose + D-Glucose 1-phosphate. Reaction R00955.
4. UDP-alpha-D-galactose <=> UDP-glucose. UDP-glucose <=> UDP-alpha-D-galactose (R00291, EC 5.1.3.2). Catalysed by UDP-glucose 4-epimerase: galE (ACHFB9_01070), galE (ACHFB9_06145).

## Further reactions
* D-Tagatose 6-phosphate <=> D-Tagatose 1,6-bisphosphate. D-Tagatose 6-phosphate + ATP <=> D-Tagatose 1,6-bisphosphate + ADP (R03236, EC 2.7.1.11). Catalysed by 6-phosphofructokinase 1: pfkA (ACHFB9_03575).
* D-Tagatose 6-phosphate <=> D-Tagatose 1,6-bisphosphate. CTP + D-Tagatose 6-phosphate <=> CDP + D-Tagatose 1,6-bisphosphate (R03237, EC 2.7.1.11). Catalysed by 6-phosphofructokinase 1: pfkA.
* D-Tagatose 6-phosphate <=> D-Tagatose 1,6-bisphosphate. UTP + D-Tagatose 6-phosphate <=> UDP + D-Tagatose 1,6-bisphosphate (R03238, EC 2.7.1.11). Catalysed by 6-phosphofructokinase 1: pfkA.
* D-Tagatose 6-phosphate <=> D-Tagatose 1,6-bisphosphate. ITP + D-Tagatose 6-phosphate <=> IDP + D-Tagatose 1,6-bisphosphate (R03239, EC 2.7.1.11). Catalysed by 6-phosphofructokinase 1: pfkA.
* D-Galactose <=> D-Tagatose (R13545, EC 5.3.1.4). Catalysed by L-arabinose isomerase: araA (ACHFB9_17440).
* Sucrose => D-Glucose + D-Fructose. Sucrose + H2O <=> D-Fructose + D-Glucose (R00801, EC 3.2.1.20). Catalysed by alpha-glucosidase: ACHFB9_05315.
* D-Glucose 1-phosphate <=> alpha-D-Glucose 6-phosphate (R00959, EC 5.4.2.2). Catalysed by phosphoglucomutase: pgm (ACHFB9_08180).

The pathway described above: Galactose metabolism - Niveibacterium terrae
KEGG pathway ntb00052
Class: Metabolism > Carbohydrate metabolism

## Modules complete in this genome
* Galactose degradation, Leloir pathway, galactose => alpha-D-glucose-1P (M00632)
* UDP-Gal biosynthesis, Gal => UDP-Gal (M00554)
